Organism: Trema andersonii. Proteins placed by automatic annotation (unreviewed entries).

Sub-pathway: alpha-D-mannose 1-phosphate from D-fructose 6-phosphate
Step 1 of 2: mannose-6-phosphate isomerase (EC 5.3.1.8). Genes: PanWU01x14_279040 (A0A2P5B1T8)
  D-mannose 6-phosphate = D-fructose 6-phosphate [RHEA:12356]
Step 2 of 2: phosphomannomutase (EC 5.4.2.8). Genes: PanWU01x14_205780 (A0A2P5BVS4)
  alpha-D-mannose 1-phosphate = D-mannose 6-phosphate [RHEA:11140]

Not placed at a step:
Other members. Genes: PanWU01x14_320850 (A0A2P5ALF1), PanWU01x14_156270 (A0A2P5CFW3)

Pathway: GDP-alpha-D-mannose biosynthesis (nucleotide-sugar biosynthesis) in Trema andersonii.
